Pathway: Linoleic acid metabolism - Aspergillus luchuensis
KEGG pathway aluc00591
Organism: Aspergillus luchuensis (Eukaryotes > Fungi > Ascomycetes > Eurotiomycetes)
Genes are placed on KEGG's reference pathway by orthology. The organism may not use every step.
Class: Metabolism > Lipid metabolism

[Reactions]
  Phosphatidylcholine => Linoleate. Phosphatidylcholine + H2O <=> 1-Acyl-sn-glycero-3-phosphocholine + Linoleate (R07064, EC 3.1.1.4). Catalysed by TAG lipase / steryl ester hydrolase / phospholipase A2 / LPA acyltransferase: AKAW2_51350A; cytosolic phospholipase A2: AKAW2_21278A.
  Linoleate => 8(R)-HPODE. Linoleate + Oxygen <=> 8(R)-HPODE (R07061, EC 1.13.11.60). Catalysed by linoleate 8R-lipoxygenase / 9,12-octadecadienoate 8-hydroperoxide 8R-isomerase: AKAW2_51557A.
  8(R)-HPODE <=> 5S,8R-DiHODE (R09905, EC 5.4.4.5). Catalysed by linoleate 8R-lipoxygenase / 9,12-octadecadienoate 8-hydroperoxide 8R-isomerase: AKAW2_51557A.

[Compounds on the reference map, across all species]
Phosphatidylcholine; Arachidonate; Linoleate; Dihomo-gamma-linolenate; Rumenic acid; (9Z,11E)-(13S)-13-Hydroperoxyoctadeca-9,11-dienoic acid; (6Z,9Z,12Z)-Octadecatrienoic acid; Crepenynate; (9Z,12Z)-(11S)-11-Hydroperoxyoctadeca-9,12-dienoic acid; (7S,8S)-DiHODE; 13(S)-HODE; 13-OxoODE; 9-OxoODE; 9(S)-HODE; 9(10)-EpOME; 12(13)-EpOME; 9(S)-HPODE; 9,10-DHOME; 12,13-DHOME; 8(R)-HPODE; 12,13-Epoxy-9-hydroxy-10-octadecenoate; 9,12,13-TriHOME; 9,10-Epoxy-13-hydroxy-11-octadecenoate; 9,10,13-TriHOME; 9,10-12,13-Diepoxyoctadecanoate; 9,10-Dihydroxy-12,13-epoxyoctadecanoate; (8E,10R,12Z)-10-Hydroperoxy-8,12-octadecadienoate; 5S,8R-DiHODE; (9Z,11E)-12-[(1E)-Hex-1-en-1-yloxy]dodeca-9,11-dienoic acid

[Related pathways]
  Arachidonic acid metabolism
